Glyoxylate cycle in Parerythrobacter jejuensis

Class: Carbohydrate metabolism. Proteins placed by automatic annotation (unreviewed entries).

Sub-pathway: (S)-malate from isocitrate
Step 2 of 2: malate synthase (EC 2.3.3.9). Genes: glcB (GRI94_13780, A0A845AWL8)
  glyoxylate + acetyl-CoA + H2O = (S)-malate + CoA + H(+) [RHEA:18181]
